Fatty Acid Degradation in Kyrpidia tusciae DSM 2912
Subsystem of EMBL GEMs Kyrpidia tusciae DSM 2912, a genome-scale metabolic model of Kyrpidia tusciae DSM 2912. It holds 3 reactions and 8 genes.
The model file names no subsystems; reactions are grouped by the subsystem or pathway that their identifiers have in BiGG, VMH, KEGG or MetaCyc, so a group may be only a fragment of its pathway.

- Crotonoyl-CoA + H+ + Nicotinamide adenine dinucleotide - reduced -> Butanoyl-CoA + Nicotinamide adenine dinucleotide in the cytosol. Acyl-CoA dehydrogenase (butanoyl-CoA) (EC 1.3.99.2), encoded by WP_013074836.1 or WP_013075086.1 or WP_013075187.1 or WP_013077161.1 or WP_013077162.1.
- H+ + Trans-Hex-2-enoyl-CoA + Nicotinamide adenine dinucleotide - reduced -> Hexanoyl-CoA (n-C6:0CoA) + Nicotinamide adenine dinucleotide in the cytosol. Acyl-CoA dehydrogenase (hexanoyl-CoA) (EC 1.3.1.44), encoded by WP_013077161.1 or WP_013077162.1.
- ATP + Coenzyme A + Tetradecanoate (n-C14:0) -> AMP + Diphosphate + Tetradecanoyl-CoA (n-C14:0CoA) in the cytosol. Fatty acid  CoA ligase  tetradecanoate, encoded by WP_013075083.1 or WP_013076344.1 or WP_013076581.1.

Genes: WP_013074836.1, WP_013075086.1, WP_013075187.1, WP_013077161.1, WP_013077162.1, WP_013075083.1, WP_013076344.1, WP_013076581.1